Pathway: Fatty acid biosynthesis - Pseudodesulfovibrio indicus
KEGG pathway dej00061
Organism: Pseudodesulfovibrio indicus (Prokaryotes > Bacteria > Thermodesulfobacteriota > Pseudodesulfovibrio)
Genes are placed on KEGG's reference pathway by orthology. The organism may not use every step.
Only part of this genome's gene assignments is listed here.
Class: Metabolism > Lipid metabolism

## Reactions
- Acetyl-[acyl-carrier protein] + Malonyl-[acyl-carrier protein] => Acetoacetyl-[acp]. Acetyl-[acyl-carrier protein] + Malonyl-[acyl-carrier protein] <=> Acetoacetyl-[acp] + CO2 + Acyl-carrier protein (R04355, EC 2.3.1.179). Catalysed by 3-oxoacyl-[acyl-carrier-protein] synthase II: AWY79_05800.
- Butyryl-[acp] + Malonyl-[acyl-carrier protein] => 3-Oxohexanoyl-[acp]. Butyryl-[acp] + Malonyl-[acyl-carrier protein] <=> 3-Oxohexanoyl-[acp] + CO2 + Acyl-carrier protein (R04952, EC 2.3.1.179). Catalysed by 3-oxoacyl-[acyl-carrier-protein] synthase II: AWY79_05800.
- Hexanoyl-[acp] + Malonyl-[acyl-carrier protein] => 3-Oxooctanoyl-[acp]. Hexanoyl-[acp] + Malonyl-[acyl-carrier protein] <=> 3-Oxooctanoyl-[acp] + CO2 + Acyl-carrier protein (R04957, EC 2.3.1.179). Catalysed by 3-oxoacyl-[acyl-carrier-protein] synthase II: AWY79_05800.
- Octanoyl-[acp] + Malonyl-[acyl-carrier protein] => 3-Oxodecanoyl-[acp]. Octanoyl-[acp] + Malonyl-[acyl-carrier protein] <=> 3-Oxodecanoyl-[acp] + CO2 + Acyl-carrier protein (R04960, EC 2.3.1.179). Catalysed by 3-oxoacyl-[acyl-carrier-protein] synthase II: AWY79_05800.
- Decanoyl-[acp] + Malonyl-[acyl-carrier protein] => 3-Oxododecanoyl-[acp]. Decanoyl-[acp] + Malonyl-[acyl-carrier protein] <=> 3-Oxododecanoyl-[acp] + CO2 + Acyl-carrier protein (R04963, EC 2.3.1.179). Catalysed by 3-oxoacyl-[acyl-carrier-protein] synthase II: AWY79_05800.
- Dodecanoyl-[acyl-carrier protein] + Malonyl-[acyl-carrier protein] => 3-Oxotetradecanoyl-[acp]. Dodecanoyl-[acyl-carrier protein] + Malonyl-[acyl-carrier protein] <=> 3-Oxotetradecanoyl-[acp] + CO2 + Acyl-carrier protein (R04726, EC 2.3.1.179). Catalysed by 3-oxoacyl-[acyl-carrier-protein] synthase II: AWY79_05800.
- Tetradecanoyl-[acp] + Malonyl-[acyl-carrier protein] => 3-Oxohexadecanoyl-[acp]. Tetradecanoyl-[acp] + Malonyl-[acyl-carrier protein] <=> 3-Oxohexadecanoyl-[acp] + CO2 + Acyl-carrier protein (R04968, EC 2.3.1.179). Catalysed by 3-oxoacyl-[acyl-carrier-protein] synthase II: AWY79_05800.
- Acetyl-CoA <=> Malonyl-CoA. ATP + Acetyl-CoA + HCO3- <=> ADP + Orthophosphate + Malonyl-CoA (R00742, EC 6.4.1.2). Catalysed by acetyl-CoA carboxylase carboxyl transferase subunit alpha: AWY79_11535.
- Acyl-[acyl-carrier protein] + Malonyl-[acyl-carrier protein] => 3-Oxoacyl-[acyl-carrier protein]. Acyl-[acyl-carrier protein] + Malonyl-[acyl-carrier protein] <=> 3-Oxoacyl-[acyl-carrier protein] + CO2 + Acyl-carrier protein (R02768, EC 2.3.1.179). Catalysed by 3-oxoacyl-[acyl-carrier-protein] synthase II: AWY79_05800.
- Hexadecanoyl-[acp] + Malonyl-[acyl-carrier protein] => 3-Oxostearoyl-[acp]. Hexadecanoyl-[acp] + Malonyl-[acyl-carrier protein] <=> 3-Oxostearoyl-[acp] + Acyl-carrier protein + CO2 (R07762, EC 2.3.1.179). Catalysed by 3-oxoacyl-[acyl-carrier-protein] synthase II: AWY79_05800.

## Modules complete in this genome
- Fatty acid biosynthesis, elongation (M00083)
